A KEGG organism pathway
Organism: Paenibacillus kribbensis (Prokaryotes > Bacteria > Bacilli > Paenibacillus)
The steps and any description are KEGG's general ones. This genome's genes are matched to them by orthology.

[Reaction sequence 1]
Step 1: D-Glyceraldehyde 3-phosphate + Pyruvate <=> 1-Deoxy-D-xylulose 5-phosphate. Pyruvate + D-Glyceraldehyde 3-phosphate <=> 1-Deoxy-D-xylulose 5-phosphate + CO2 (R05636, EC 2.2.1.7). Catalysed by 1-deoxy-D-xylulose-5-phosphate synthase: B4V02_10065.
Step 2: 1-Deoxy-D-xylulose 5-phosphate => 2-C-Methyl-D-erythritol 4-phosphate. 2-C-Methyl-D-erythritol 4-phosphate + NADP+ <=> 1-Deoxy-D-xylulose 5-phosphate + NADPH + H+ (R05688, EC 1.1.1.267). Catalysed by 1-deoxy-D-xylulose-5-phosphate reductoisomerase: B4V02_15160.
Step 3: 2-C-Methyl-D-erythritol 4-phosphate => 4-(Cytidine 5'-diphospho)-2-C-methyl-D-erythritol. 2-C-Methyl-D-erythritol 4-phosphate + CTP <=> 4-(Cytidine 5'-diphospho)-2-C-methyl-D-erythritol + Diphosphate (R05633, EC 2.7.7.60). Catalysed by 2-C-methyl-D-erythritol 4-phosphate cytidylyltransferase: B4V02_02750.
Step 4: 4-(Cytidine 5'-diphospho)-2-C-methyl-D-erythritol => 2-Phospho-4-(cytidine 5'-diphospho)-2-C-methyl-D-erythritol. 4-(Cytidine 5'-diphospho)-2-C-methyl-D-erythritol + ATP <=> 2-Phospho-4-(cytidine 5'-diphospho)-2-C-methyl-D-erythritol + ADP (R05634, EC 2.7.1.148). Catalysed by 4-diphosphocytidyl-2-C-methyl-D-erythritol kinase: B4V02_25065.
Step 5: 2-Phospho-4-(cytidine 5'-diphospho)-2-C-methyl-D-erythritol => 2-C-Methyl-D-erythritol 2,4-cyclodiphosphate. 2-Phospho-4-(cytidine 5'-diphospho)-2-C-methyl-D-erythritol <=> 2-C-Methyl-D-erythritol 2,4-cyclodiphosphate + CMP (R05637, EC 4.6.1.12). Catalysed by 2-C-methyl-D-erythritol 2,4-cyclodiphosphate synthase: B4V02_02755.
Step 6: 2-C-Methyl-D-erythritol 2,4-cyclodiphosphate => 1-Hydroxy-2-methyl-2-butenyl 4-diphosphate. 2-C-Methyl-D-erythritol 2,4-cyclodiphosphate + 2 Reduced ferredoxin <=> 1-Hydroxy-2-methyl-2-butenyl 4-diphosphate + H2O + 2 Oxidized ferredoxin (R08689, EC 1.17.7.1). Catalysed by (E)-4-hydroxy-3-methylbut-2-enyl-diphosphate synthase: B4V02_05890. Alternatively: 1-Hydroxy-2-methyl-2-butenyl 4-diphosphate + H2O + Oxidized flavodoxin <=> 2-C-Methyl-D-erythritol 2,4-cyclodiphosphate + Reduced flavodoxin (R10859, EC 1.17.7.3). Catalysed by (E)-4-hydroxy-3-methylbut-2-enyl-diphosphate synthase: B4V02_05890.
Step 7: 1-Hydroxy-2-methyl-2-butenyl 4-diphosphate => Isopentenyl diphosphate. 1-Hydroxy-2-methyl-2-butenyl 4-diphosphate + 2 Reduced ferredoxin + 2 H+ <=> Isopentenyl diphosphate + 2 Oxidized ferredoxin + H2O (R05884, EC 1.17.7.4). Catalysed by 4-hydroxy-3-methylbut-2-en-1-yl diphosphate reductase: B4V02_17550.
Step 8: Isopentenyl diphosphate <=> Dimethylallyl diphosphate (R01123, EC 5.3.3.2). Catalysed by isopentenyl-diphosphate Delta-isomerase: B4V02_01900.

[Reaction sequence 2]
Step 1: Dimethylallyl diphosphate + Isopentenyl diphosphate => Geranyl diphosphate. Dimethylallyl diphosphate + Isopentenyl diphosphate <=> Diphosphate + Geranyl diphosphate (R01658, EC 2.5.1.1). Catalysed by geranylgeranyl diphosphate synthase, type II: B4V02_10060.
Step 2: Geranyl diphosphate + Isopentenyl diphosphate => trans,trans-Farnesyl diphosphate. Geranyl diphosphate + Isopentenyl diphosphate <=> Diphosphate + trans,trans-Farnesyl diphosphate (R02003, EC 2.5.1.10). Catalysed by geranylgeranyl diphosphate synthase, type II: B4V02_10060.
Step 3: trans,trans-Farnesyl diphosphate + Isopentenyl diphosphate => Geranylgeranyl diphosphate. trans,trans-Farnesyl diphosphate + Isopentenyl diphosphate <=> Diphosphate + Geranylgeranyl diphosphate (R02061, EC 2.5.1.29). Catalysed by geranylgeranyl diphosphate synthase, type II: B4V02_10060.

[Further reactions]
Acetyl-CoA <=> Acetoacetyl-CoA. 2 Acetyl-CoA <=> CoA + Acetoacetyl-CoA (R00238, EC 2.3.1.9). Catalysed by acetyl-CoA C-acetyltransferase: B4V02_16115.
trans-Anhydromevalonate 5-phosphate => Isopentenyl phosphate. trans-Anhydromevalonate 5-phosphate <=> Isopentenyl phosphate + CO2 (R12895, EC 4.1.1.126). Catalysed by flavin prenyltransferase: B4V02_10490, B4V02_23085.
1-Hydroxy-2-methyl-2-butenyl 4-diphosphate => Dimethylallyl diphosphate. Dimethylallyl diphosphate + 2 Oxidized ferredoxin + H2O <=> 1-Hydroxy-2-methyl-2-butenyl 4-diphosphate + 2 Reduced ferredoxin + 2 H+ (R08210, EC 1.17.7.4). Catalysed by 4-hydroxy-3-methylbut-2-en-1-yl diphosphate reductase: B4V02_17550.
trans,trans-Farnesyl diphosphate => di-trans,poly-cis-Undecaprenyl diphosphate. trans,trans-Farnesyl diphosphate + 8 Isopentenyl diphosphate <=> di-trans,poly-cis-Undecaprenyl diphosphate + 8 Diphosphate (R06447, EC 2.5.1.31). Catalysed by undecaprenyl diphosphate synthase: B4V02_15170.
trans,trans-Farnesyl diphosphate => all-trans-Heptaprenyl diphosphate. trans,trans-Farnesyl diphosphate + 4 Isopentenyl diphosphate <=> all-trans-Heptaprenyl diphosphate + 4 Diphosphate (R09247, EC 2.5.1.30). Catalysed by heptaprenyl diphosphate synthase component 1: B4V02_10475; heptaprenyl diphosphate synthase component 2: B4V02_10500.

The pathway described above: Terpenoid backbone biosynthesis - Paenibacillus kribbensis
KEGG pathway pkb00900
Class: Metabolism > Metabolism of terpenoids and polyketides

[Modules complete in this genome]
C10-C20 isoprenoid biosynthesis, bacteria (M00364)
C5 isoprenoid biosynthesis, non-mevalonate pathway (M00096)
